# One carbon pool by folate - Haliangium ochraceum
KEGG pathway hoh00670
Organism: Haliangium ochraceum (Prokaryotes > Bacteria > Myxococcota > Haliangium)
Derived from the reference map by orthology, which does not show that the pathway is active here.
Class: Metabolism > Metabolism of cofactors and vitamins

[Cysteine biosynthesis, homocysteine + serine => cysteine (module M00338, complete in this genome)]
Step 1: L-Serine + L-Homocysteine => L-Cystathionine. L-Serine + L-Homocysteine <=> L-Cystathionine + H2O (R01290, EC 4.2.1.22). Catalysed by cystathionine beta-synthase: Hoch_5286.
Step 2: L-Cystathionine => L-Cysteine. L-Cystathionine + H2O <=> L-Cysteine + Ammonia + 2-Oxobutanoate (R01001, EC 4.4.1.1). Catalysed by cystathionine gamma-lyase: Hoch_6707.

[Methionine degradation (module M00035, partly present)]
Step 1: L-Methionine => S-Adenosyl-L-methionine. Orthophosphate + Diphosphate + S-Adenosyl-L-methionine <=> ATP + L-Methionine + H2O (R00177, EC 2.5.1.6). Catalysed by S-adenosylmethionine synthetase: Hoch_4271.
Step 2: S-Adenosyl-L-methionine => S-Adenosyl-L-homocysteine. Reaction R04858. No gene is listed for this step.
Step 3: S-Adenosyl-L-homocysteine => L-Homocysteine. S-Adenosyl-L-homocysteine + H2O <=> Adenosine + L-Homocysteine (R00192, EC 3.13.2.1). Catalysed by adenosylhomocysteinase: Hoch_4075, Hoch_4355.
Step 4: L-Serine + L-Homocysteine => L-Cystathionine. Reaction R01290 (Hoch_5286), as in step 1 of module M00338.

[C1-unit interconversion, prokaryotes (module M00140, partly present)]
Step 1: Tetrahydrofolate <=> 5,10-Methylenetetrahydrofolate. 5,10-Methylenetetrahydrofolate + Glycine + H2O <=> Tetrahydrofolate + L-Serine (R00945, EC 2.1.2.1). Catalysed by glycine hydroxymethyltransferase: Hoch_3769.
Step 2: 5,10-Methylenetetrahydrofolate <=> 5,10-Methenyltetrahydrofolate. 5,10-Methylenetetrahydrofolate + NADP+ <=> 5,10-Methenyltetrahydrofolate + NADPH (R01220, EC 1.5.1.5). Catalysed by methylenetetrahydrofolate dehydrogenase (NADP+) / methenyltetrahydrofolate cyclohydrolase: Hoch_3221.
Step 3: 5,10-Methenyltetrahydrofolate <=> 10-Formyltetrahydrofolate. 5,10-Methenyltetrahydrofolate + H2O <=> 10-Formyltetrahydrofolate + H+ (R01655, EC 3.5.4.9). Catalysed by methylenetetrahydrofolate dehydrogenase (NADP+) / methenyltetrahydrofolate cyclohydrolase: Hoch_3221.
Step 4: 10-Formyltetrahydrofolate <=> Tetrahydrofolate. Reaction R00943. No gene is listed for this step.

[Further reactions]
Betaine aldehyde => Betaine. Betaine aldehyde + NAD+ + H2O <=> Betaine + NADH + 2 H+ (R02565, EC 1.2.1.8). Catalysed by betaine-aldehyde dehydrogenase: Hoch_4370.
Betaine aldehyde => Betaine. Betaine aldehyde + NADP+ + H2O <=> Betaine + NADPH + 2 H+ (R02566, EC 1.2.1.8). Catalysed by betaine-aldehyde dehydrogenase: Hoch_4370.
5-Methyltetrahydrofolate <=> Tetrahydrofolate. 5-Methyltetrahydrofolate + L-Homocysteine <=> Tetrahydrofolate + L-Methionine (R00946, EC 2.1.1.13). Catalysed by 5-methyltetrahydrofolate--homocysteine methyltransferase: Hoch_5287; methionine synthase / methylenetetrahydrofolate reductase (NADH): Hoch_4784.
Tetrahydrofolate <=> 5,10-Methylenetetrahydrofolate. [Protein]-S8-aminomethyldihydrolipoyllysine + Tetrahydrofolate <=> Dihydrolipoylprotein + 5,10-Methylenetetrahydrofolate + Ammonia (R04125, EC 2.1.2.10). Catalysed by glycine cleavage system T protein (aminomethyltransferase): Hoch_3299.
5,10-Methylenetetrahydrofolate <=> Dihydrofolate. dUMP + 5,10-Methylenetetrahydrofolate <=> Dihydrofolate + dTMP (R02101, EC 2.1.1.45). Catalysed by thymidylate synthase: Hoch_5412.
Dihydrofolate <=> Tetrahydrofolate. Tetrahydrofolate + NAD+ <=> Dihydrofolate + NADH + H+ (R00936, EC 1.5.1.3). Catalysed by dihydrofolate reductase: Hoch_5413.
Dihydrofolate <=> Tetrahydrofolate. Tetrahydrofolate + NADP+ <=> Dihydrofolate + NADPH + H+ (R00939, EC 1.5.1.3). Catalysed by dihydrofolate reductase: Hoch_5413.
5,10-Methylenetetrahydrofolate => 5-Methyltetrahydrofolate. 5-Methyltetrahydrofolate + NAD+ <=> 5,10-Methylenetetrahydrofolate + NADH + H+ (R07168, EC 1.5.1.54). Catalysed by methionine synthase / methylenetetrahydrofolate reductase (NADH): Hoch_4784.
5,10-Methenyltetrahydrofolate => Folinic acid. Folinic acid <=> 5,10-Methenyltetrahydrofolate + H2O (R02300, EC 2.1.2.10). Catalysed by glycine cleavage system T protein (aminomethyltransferase): Hoch_3299.
Folinic acid => 5,10-Methenyltetrahydrofolate. ATP + Folinic acid + H+ <=> ADP + Orthophosphate + 5,10-Methenyltetrahydrofolate (R02301, EC 6.3.3.2). Catalysed by 5-formyltetrahydrofolate cyclo-ligase: Hoch_0115.
5,10-Methenyltetrahydrofolate => Tetrahydrofolate. 5'-Phosphoribosylglycinamide + 5,10-Methenyltetrahydrofolate + H2O <=> 5'-Phosphoribosyl-N-formylglycinamide + Tetrahydrofolate (R04326, EC 2.1.2.2). Catalysed by phosphoribosylglycinamide formyltransferase 1: Hoch_3760.
10-Formyltetrahydrofolate <=> Tetrahydrofolate. 10-Formyltetrahydrofolate + 5'-Phosphoribosylglycinamide <=> Tetrahydrofolate + 5'-Phosphoribosyl-N-formylglycinamide (R04325, EC 2.1.2.2). Catalysed by phosphoribosylglycinamide formyltransferase 1: Hoch_3760.
10-Formyltetrahydrofolate <=> Tetrahydrofolate. 10-Formyltetrahydrofolate + 1-(5'-Phosphoribosyl)-5-amino-4-imidazolecarboxamide <=> Tetrahydrofolate + 1-(5'-Phosphoribosyl)-5-formamido-4-imidazolecarboxamide (R04560, EC 2.1.2.3). Catalysed by phosphoribosylaminoimidazolecarboxamide formyltransferase / IMP cyclohydrolase: Hoch_4917.
Folate => Tetrahydrofolate. Tetrahydrofolate + 2 NAD+ <=> Folate + 2 NADH + 2 H+ (R00937, EC 1.5.1.3). Catalysed by dihydrofolate reductase: Hoch_5413.
Folate => Tetrahydrofolate. Tetrahydrofolate + 2 NADP+ <=> Folate + 2 NADPH + 2 H+ (R00940, EC 1.5.1.3). Catalysed by dihydrofolate reductase: Hoch_5413.
Folate <=> Dihydrofolate. Dihydrofolate + NAD+ <=> Folate + NADH + H+ (R02235, EC 1.5.1.3). Catalysed by dihydrofolate reductase: Hoch_5413.
Folate <=> Dihydrofolate. Dihydrofolate + NADP+ <=> Folate + NADPH + H+ (R02236, EC 1.5.1.3). Catalysed by dihydrofolate reductase: Hoch_5413.

[Other genes on the map]
Hoch_3923: glycine dehydrogenase [K00281; EC 1.4.4.2]
Hoch_0240: pyridine nucleotide-disulphide oxidoreductase dimerization region [K00382; EC 1.8.1.4]
Hoch_3234: dihydrolipoamide dehydrogenase [K00382; EC 1.8.1.4]
Hoch_3705: dihydrolipoamide dehydrogenase [K00382; EC 1.8.1.4]
Hoch_4996: dihydrolipoamide dehydrogenase [K00382; EC 1.8.1.4]
Hoch_3298: glycine cleavage system H protein [K02437]

[Modules complete in this genome]
Tetrahydrofolate biosynthesis, GTP => THF (M00126)
Cysteine biosynthesis, homocysteine + serine => cysteine (M00338)
Glycine cleavage system (M00621)
